41447 (GEMsforTrophicLevels): Tryptophan metabolism
Organism: Seriola dumerili
19 reactions and 26 genes.

1. HMR_3164, EC 4.2.1.17
   crotonyl-CoA + H2O => (S)-3-hydroxybutyryl-CoA  (mitochondria)
   Genes: hadhab and ehhadh and echs1
   Evidence: PMID 1735445, 8012501, 8188243, 13295248

2. HMR_3166, EC 1.1.1.35, 1.1.1.211
   (S)-3-hydroxybutyryl-CoA + NAD+ => acetoacetyl-CoA + H+ + NADH  (mitochondria)
   Genes: hadh and hsd17b10 and hadhab
   Evidence: PMID 10231530, 10329704, 1651711, 1735445, 6773478, 7150615, 8188243, 8687463, 9553139

3. HMR_3885, EC 2.3.1.9
   acetoacetyl-CoA + CoA <=> 2 acetyl-CoA  (mitochondria)
   Genes: acat1
   Evidence: PMID 10064897, 10806397, 1121274, 11330060, 15733928, 1679347, 16927236, 17236799, 1735445, 1979337, 3194209, 6131897, 6378901, 7911016, 8241273, 3709573

4. HMR_4250
   2-amino-3-carboxymuconate semialdehyde => H+ + H2O + quinolinate  (cytosol)

5. HMR_8091, EC 4.1.1.28
   3-hydroxy-L-kynurenine + H+ => 3-hydroxykynurenamine + CO2  (cytosol)
   Genes: ddc

6. HMR_8092, EC 1.4.3.4
   3-hydroxykynurenamine + O2 => 4,8-dihydroxyquinoline + H+ + H2O2 + NH3  (cytosol)
   Genes: si:ch211-127i16.2 or maoa

7. HMR_8563, EC 1.2.1.4, 1.2.1.5
   H2O + indole-3-acetaldehyde + NAD+ => 2 H+ + indoleacetate + NADH  (mitochondria)
   Genes: aldh7a1 or aldh9a1b or aldh2 or aldh3a2b or LOC111226283

8. HMR_8564, EC 2.6.1.7
   AKG + kynurenine => 4-(2-aminophenyl)-2,4-dioxobutanoate + glutamate  (cytosol)
   Genes: aadat or kyat1 or kyat3

9. HMR_8565
   4-(2-aminophenyl)-2,4-dioxobutanoate => 4-hydroxy-2-quinolinecarboxylic acid + H2O  (cytosol)

10. HMR_8566, EC 1.14.14.1
   H+ + melatonin + NADPH + O2 => 6-hydroxymelatonin + H2O + NADP+  (cytosol)
   Genes: cyp1a or cyp1b1

11. RE2426, EC 3.4.21.59
   H2O + melatonin <=> 6-hydroxymelatonin + 2 H+  (cytosol)
   Evidence: PMID 12044950

12. Kynurenine-Oxoglutarate Transaminase, EC 2.6.1.7
   AKG + kynurenine <=> glutamate + H2O + 4-hydroxy-2-quinolinecarboxylic acid  (mitochondria)
   Genes: aadat or kyat3
   Evidence: PMID 10756023

13. Kynurenine-Oxoglutarate Transaminase, EC 2.6.1.7
   AKG + 3-hydroxy-L-kynurenine <=> glutamate + H2O + xanthurenate  (mitochondria)
   Genes: aadat
   Evidence: PMID 10559215, 8908429

14. Alcohol Dehydrogenase, EC 1.1.1.1
   NADP+ + 5-hydroxytryptophol <=> H+ + NADPH + 5-hydroxyindoleacetaldehyde  (mitochondria)
   Genes: adhfe1
   Evidence: PMID 10336614

15. 5-Hydroxyindoleacetaldehyde:NAD+ Oxidoreductase, Mitochondrial, EC 1.5.1.12
   H2O + NAD+ + 5-hydroxyindoleacetaldehyde => 2 H+ + NADH + 5-hydroxyindoleacetate  (mitochondria)
   Genes: aldh9a1b or aldh2 or aldh4a1 or aldh3a2b or LOC111226283
   Evidence: PMID 11306106

16. RE2439, EC 2.5.1.18
   4 H+ + 3 melatonin + 4 O2- => 3 formyl-N-acetyl-5-methoxykynurenamine + 2 H2O  (cytosol)
   Evidence: PMID 12044950

17. Glutathione Transferase, EC 2.5.1.18
   GSH + 3-hydroxykynurenine-O-beta-D-glucoside <=> H2O + glutathionyl-3-hydroxykynurenine glucoside  (mitochondria)
   Genes: gstz1 or ENSSDUG00000004984 or gstk1 or LOC111224860 or ENSSDUG00000018395
   Evidence: PMID 10409626

18. RE2601C, EC 3.4.15.1
   H2O + melatonin <=> H+ + melatonin radical  (cytosol)
   Evidence: PMID 12044950

19. RE2746C
   melatonin radical => cyclic-3-hydroxymelatonin + H+  (cytosol)
   Evidence: PMID 12044950

Genes: hadhab, ehhadh, echs1, hadh, hsd17b10, acat1, ddc, si:ch211-127i16.2, maoa, aldh7a1, aldh9a1b, aldh2, aldh3a2b, LOC111226283, aadat, kyat1, kyat3, cyp1a, cyp1b1, aldh4a1, adhfe1, gstz1, ENSSDUG00000004984, gstk1, LOC111224860, ENSSDUG00000018395